Organism: Beta vulgaris
Source: PlantRegMap
Method: promoter scan with the factor's binding motif, no further support

Genes with the motif in their promoter (227):
Bv1_000100_tftr, Bv1_001010_fofx, Bv1_002040_ehgj, Bv1_004640_ejnz, Bv1_005440_xqwr, Bv1_006600_jood, Bv1_007890_ydym, Bv1_008580_xfzg, Bv1_013300_tzkr, Bv1_013661z173, Bv1_014501z218, Bv1_015281z226, Bv1_015940_uywe, Bv1_018130_kfwa, Bv1_019170_jxpf, Bv1_019180_cspe, Bv1_021011z270, Bv1_021030_tfdc, Bv1_021560_cwto, Bv1_021640_isdh, Bv1_023040_pajc, Bv2_024440_eetw, Bv2_025710_odqo, Bv2_026190_fqzn, Bv2_026460_nfqd,
Bv2_029900_mzjw, Bv2_031890_ipwm, Bv2_033240_kpqu, Bv2_035090_fgsi, Bv2_036500_qgmh, Bv2_037070_iuww, Bv2_037931z462, Bv2_038251z483, Bv2_038371z490, Bv2_039391z519, Bv2_039591z527, Bv2_039971z546, Bv2_040040_pgrz, Bv2_040090_eyfp, Bv2_047721z673, Bv2_047721z674, Bv3_048390_gnme, Bv3_050200_nkxh, Bv3_051080_ruqg, Bv3_051550_fxta, Bv3_053520_tywj, Bv3_054280_hggn, Bv3_056010_kkfz, Bv3_058200_hqrg, Bv3_060400_pdwp,
Bv3_061370_gugk, Bv3_061550_cgzj, Bv3_062101z796, Bv3_064030_fthu, Bv3_066670_zxwn, Bv3_066900_madm, Bv3_069230_gakn, Bv3_069330_mogj, Bv4_074710_dczw, Bv4_075300_qshd, Bv4_075810_tohr, Bv4_076590_spug, Bv4_078660_owha, Bv4_080331z963, Bv4_081300_apqo, Bv4_082160_efns, Bv4_083080_zphs, Bv4_085651z1066, Bv4_086060_rwqm, Bv4_086380_owor, Bv4_086850_ncij, Bv4_087920_yzqy, Bv4_090640_ckyi, Bv4_092401z1157, Bv4_092680_ypji,
Bv4_092800_qyxm, Bv4_093001z1169, Bv4_093020_xgos, Bv4_094261z1207, Bv4_096830_sumq, Bv4_096850_htfc, Bv5_102580_pcwh, Bv5_102820_sdnn, Bv5_106210_ascn, Bv5_106340_yyat, Bv5_106720_gqrm, Bv5_108080_fmnw, Bv5_108951z1432, Bv5_109700_hrqp, Bv5_111071z1508, Bv5_112120_rags, Bv5_112851z1596, Bv5_115910_eaqd, Bv5_117780_pxyd, Bv5_119540_mqyo, Bv5_119840_oyrc, Bv5_126651z1778, Bv6_128290_qdqh, Bv6_129080_jdpk, Bv6_131460_ncwy,
Bv6_132170_suro, Bv6_140750_ocmm, Bv6_142870_codi, Bv6_142941z1990, Bv6_144201z2046, Bv6_145891z2117, Bv6_146040_jsnf, Bv6_146091z2126, Bv6_146410_rous, Bv6_146630_ucyq, Bv6_146691z2138, Bv6_150440_jseh, Bv6_151500_rini, Bv7_157650_ryeg, Bv7_159280_eahj, Bv7_160470_kuwp, Bv7_160600_gcyy, Bv7_162050_kzoe, Bv7_162210_ifan, Bv7_163180_ncja, Bv7_163651z2378, Bv7_163850_yhst, Bv7_164030_gpsd, Bv7_164551z2425, Bv7_164741z2438,
Bv7_168080_iwiz, Bv7_173840_pdjf, Bv7_176610_wytg, Bv7_176920_qjuh, Bv7_177650_uhzs, Bv7_178130_dngz, Bv7_178551z2649, Bv7_179060_gtmk, Bv7_179130_nwtn, Bv8_181600_wckd, Bv8_182810_pick, Bv8_183140_ijch, Bv8_183150_otfp, Bv8_183590_uuwo, Bv8_187720_ahch, Bv8_187950_ztpi, Bv8_187980_dmti, Bv8_188980_mjrt, Bv8_190440_esqs, Bv8_193260_wdky, Bv8_193350_mfep, Bv8_197830_dimm, Bv8_197970_cpyp, Bv8_199361z2947, Bv8_201011z2977,
Bv9_205131z3049, Bv9_206261z3067, Bv9_207071z3090, Bv9_207351z3103, Bv9_207481z3112, Bv9_207870_goyq, Bv9_208320_sudt, Bv9_209281z3194, Bv9_209470_cqmp, Bv9_215440_rann, Bv9_215720_dyqz, Bv9_215740_xomy, Bv9_219490_tgrx, Bv9_219590_dzzi, Bv9_219620_jtdw, Bv9_221160_sttt, Bv9_221720_fwjx, Bv9_222260_pdzu, Bv9_222530_qpaf, Bv9_222760_gsct, Bv9_223050_zphn, Bv9_224240_jwox, Bv9_224290_aryh, Bv_000890_ccem, Bv_001180_mjzm,
Bv_002061z65, Bv_003721z118, Bv_004250_qxzd, Bv_006320_qjtt, Bv_007451z232, Bv_008340_jotg, Bv_010410_suys, Bv_011060_icro, Bv_012501z386, Bv_012880_tgcx, Bv_012940_dzge, Bv_016181z565, Bv_017070_mczs, Bv_018491z964, Bv_021151z1472, Bv_021181z1478, Bv_021881z1602, Bv_022011z1633, Bv_022791z1797, Bv_022901z1823, Bv_023261z1900, Bv_024741z2165, Bv_025190_ezht, Bv_026711z2605, Bv_026741z2619,
Bv_027041z2673, Bv_027171z2712, Bv_027620_msjq, Bv_027770_joig, Bv_028161z2929, Bv_029121z3156, Bv_030111z3409, Bv_030241z3458, Bv_030491z3544, Bv_030911z3670, Bv_032781z4203, Bv_033761z4553, Bv_034090_ruta, Bv_035301z5078, Bv_036080_umdi, Bv_036471z5549, Bv_036741z5652, Bv_036951z5737, Bv_037140_skxe, Bv_037981z6194, Bv_039791z7055, Bv_040531z7456, Bv_041611z8037, Bv_042091z8413, Bv_042571z8799,
Bv_042681z8879, Bv_042691z8888

Regulon: Bv7_179610_tysn targets
